Galactose metabolism in Pseudomonas reinekei

Class: Carbohydrate metabolism. Proteins placed by automatic annotation (unreviewed entries).

Member: UDP-glucose 4-epimerase (EC 5.1.3.2). Genes: BVK86_08310 (A0A1H0IF71)
  UDP-alpha-D-glucose = UDP-alpha-D-galactose [RHEA:22168]
